# PS > lightreaction > cyclic electron flow-chlororespiration

Organism: Chlamydomonas reinhardtii
Source: MapMan bin assignment (MapMan 3, JGI v5.5)

Genes assigned to this bin (4):
CHLRE_03g172500v5, CHLRE_05g242400v5, CHLRE_03g164000v5, CHLRE_07g350750v5

Identifier: 1.1.40
Parent bin: PS > lightreaction
